Thiamine metabolism - Corynebacterium incognitum
KEGG pathway cik00730
Organism: Corynebacterium incognitum (Prokaryotes > Bacteria > Actinomycetota > Corynebacterium)
The steps and any description are KEGG's general ones. This genome's genes are matched to them by orthology.
Only part of this genome's gene assignments is listed here.
Class: Metabolism > Metabolism of cofactors and vitamins

## Reactions
* Aminoimidazole ribotide => 4-Amino-2-methyl-5-(phosphooxymethyl)pyrimidine. Aminoimidazole ribotide + S-Adenosyl-L-methionine <=> 4-Amino-2-methyl-5-(phosphooxymethyl)pyrimidine + 5'-Deoxyadenosine + L-Methionine + Formate + CO (R03472, EC 4.1.99.17). Catalysed by phosphomethylpyrimidine synthase: thiC (H0194_01645).
* 4-Amino-2-methyl-5-(phosphooxymethyl)pyrimidine => 4-Amino-5-hydroxymethyl-2-methylpyrimidine diphosphate. ATP + 4-Amino-2-methyl-5-(phosphooxymethyl)pyrimidine <=> ADP + 4-Amino-5-hydroxymethyl-2-methylpyrimidine diphosphate (R04509, EC 2.7.4.7). Catalysed by hydroxymethylpyrimidine/phosphomethylpyrimidine kinase: thiD (H0194_00220).
* Glycine => Iminoglycine. Glycine + Oxygen <=> Iminoglycine + Hydrogen peroxide (R07463, EC 1.4.3.19). Catalysed by glycine oxidase: thiO (H0194_01655).
* Thiamin monophosphate => Thiamine. Thiamin monophosphate + H2O <=> Thiamine + Orthophosphate (R02135, EC 3.1.3.100). Catalysed by ribosome biogenesis GTPase / thiamine phosphate phosphatase: rsgA (H0194_08350).
* 4-Amino-5-hydroxymethyl-2-methylpyrimidine => 4-Amino-2-methyl-5-(phosphooxymethyl)pyrimidine. ATP + 4-Amino-5-hydroxymethyl-2-methylpyrimidine <=> ADP + 4-Amino-2-methyl-5-(phosphooxymethyl)pyrimidine (R03471, EC 2.7.1.49). Catalysed by hydroxymethylpyrimidine/phosphomethylpyrimidine kinase: thiD.
* Thiamin diphosphate => Thiamin monophosphate. Thiamin diphosphate + H2O <=> Thiamin monophosphate + Orthophosphate (R00615, EC 3.6.1.-). Catalysed by ribosome biogenesis GTPase / thiamine phosphate phosphatase: rsgA.
